# Phenylpropanoid biosynthesis - Lactuca sativa (garden lettuce)
KEGG pathway lsv00940
Organism: Lactuca sativa (garden lettuce) (Eukaryotes > Plants > Eudicots > Daisy family)
The steps and any description are KEGG's general ones. This genome's genes are matched to them by orthology.
Class: Metabolism > Biosynthesis of other secondary metabolites

Phenylpropanoids are a group of plant secondary metabolites derived from phenylalanine and having a wide variety of functions both as structural and signaling molecules. Phenylalanine is first converted to cinnamic acid by deamination. It is followed by hydroxylation and frequent methylation to generate coumaric acid and other acids with a phenylpropane (C6-C3) unit. Reduction of the CoA-activated carboxyl groups of these acids results in the corresponding aldehydes and alcohols. The alcohols are called monolignols, the starting compounds for biosynthesis of lignin.

Monolignol biosynthesis, phenylalanine/tyrosine => monolignol (module M00039, complete in this genome)
1. L-Phenylalanine => trans-Cinnamate. L-Phenylalanine <=> trans-Cinnamate + Ammonia (R00697, EC 4.3.1.24). Catalysed by phenylalanine ammonia-lyase: LOC111893052 (111893052), LOC111894107 (111894107), LOC111915057 (111915057), LOC111916376 (111916376), LOC111916377 (111916377).
2. trans-Cinnamate => 4-Coumarate. trans-Cinnamate + [Reduced NADPH---hemoprotein reductase] + Oxygen <=> 4-Coumarate + [Oxidized NADPH---hemoprotein reductase] + H2O (R02253, EC 1.14.14.91). Catalysed by trans-cinnamate 4-monooxygenase: LOC111876528 (111876528), C4H (111886666).
3. New starting compound: L-Tyrosine => 4-Coumarate. Reaction R00737. No gene is listed for this step.
4. 4-Coumarate => p-Coumaroyl-CoA. ATP + 4-Coumarate + CoA <=> AMP + Diphosphate + p-Coumaroyl-CoA (R01616, EC 6.2.1.12). Catalysed by 4-coumarate--CoA ligase: ACOS5 (111875845), 111877345, 111887519, 111892323, 111892869, 111893021, 111897689, 111897772, 111897824, 111914848, 111918324.
5. p-Coumaroyl-CoA => 4-Hydroxycinnamyl aldehyde. 4-Hydroxycinnamyl aldehyde + CoA + NADP+ <=> p-Coumaroyl-CoA + NADPH + H+ (R01615, EC 1.2.1.44). Catalysed by cinnamoyl-CoA reductase: LOC111892196 (111892196).
6. 4-Hydroxycinnamyl aldehyde => 4-Coumaryl alcohol. 4-Hydroxycinnamyl aldehyde + NADPH + H+ <=> 4-Coumaryl alcohol + NADP+ (R07437, EC 1.1.1.195). Catalysed by cinnamyl-alcohol dehydrogenase: LOC111896355 (111896355), LOC111899992 (111899992), LOC111903864 (111903864), LOC111907868 (111907868), LOC111917126 (111917126); cinnamyl-alcohol dehydrogenase: LOC111892473 (111892473), LOC111899001 (111899001), LOC111905434 (111905434), LOC111905552 (111905552).
7. From the product of step 4: p-Coumaroyl-CoA => 4-Coumaroylshikimate. p-Coumaroyl-CoA + Shikimate <=> CoA + 4-Coumaroylshikimate (R02416, EC 2.3.1.133). Catalysed by shikimate O-hydroxycinnamoyltransferase: LOC111878060 (111878060), LOC111878160 (111878160), LOC111881682 (111881682), LOC111885009 (111885009), LOC111892226 (111892226), LOC111914857 (111914857), LOC111919896 (111919896).
8. 4-Coumaroylshikimate => 5-O-Caffeoylshikimic acid. 4-Coumaroylshikimate + [Reduced NADPH---hemoprotein reductase] + Oxygen <=> 5-O-Caffeoylshikimic acid + [Oxidized NADPH---hemoprotein reductase] + H2O (R06582, EC 1.14.14.96). Catalysed by 5-O-(4-coumaroyl)-D-quinate 3'-monooxygenase: LOC111877005 (111877005), LOC111891710 (111891710), LOC111908828 (111908828), LOC111919428 (111919428).
9. 5-O-Caffeoylshikimic acid => Caffeoyl-CoA. 5-O-Caffeoylshikimic acid + CoA <=> Caffeoyl-CoA + Shikimate (R07433, EC 2.3.1.133). Catalysed by shikimate O-hydroxycinnamoyltransferase: LOC111878060, LOC111878160, LOC111881682, LOC111885009, LOC111892226, LOC111914857, LOC111919896.
10. Caffeoyl-CoA => Feruloyl-CoA. S-Adenosyl-L-methionine + Caffeoyl-CoA <=> S-Adenosyl-L-homocysteine + Feruloyl-CoA (R01942, EC 2.1.1.104). Catalysed by caffeoyl-CoA O-methyltransferase: LOC111876731 (111876731), LOC111876734 (111876734), LOC111877537 (111877537), LOC111877593 (111877593), LOC111883858 (111883858), LOC111885272 (111885272), LOC111885273 (111885273), LOC111885277 (111885277), LOC111885713 (111885713), LOC111887149 (111887149), LOC111887151 (111887151), LOC111895275 (111895275), LOC111895278 (111895278), LOC128132220 (128132220), LOC128132221 (128132221), LOC128132222 (128132222).
11. Feruloyl-CoA => Coniferyl aldehyde. Coniferyl aldehyde + CoA + NADP+ <=> Feruloyl-CoA + NADPH + H+ (R02193, EC 1.2.1.44). Catalysed by cinnamoyl-CoA reductase: LOC111892196.
12. Coniferyl aldehyde => Coniferyl alcohol. Coniferyl alcohol + NADP+ <=> Coniferyl aldehyde + NADPH + H+ (R02593, EC 1.1.1.195). Catalysed by cinnamyl-alcohol dehydrogenase: LOC111896355, LOC111899992, LOC111903864, LOC111907868, LOC111917126; cinnamyl-alcohol dehydrogenase: LOC111892473, LOC111899001, LOC111905434, LOC111905552.
13. From the product of step 11: Coniferyl aldehyde => 5-Hydroxyconiferaldehyde. Coniferyl aldehyde + NADPH + H+ + Oxygen <=> 5-Hydroxyconiferaldehyde + NADP+ + H2O (R06572, EC 1.14.13.-). Catalysed by ferulate-5-hydroxylase: 111895133, 111897462.
14. 5-Hydroxyconiferaldehyde => Sinapoyl aldehyde. 5-Hydroxyconiferaldehyde + S-Adenosyl-L-methionine <=> Sinapoyl aldehyde + S-Adenosyl-L-homocysteine (R06576, EC 2.1.1.68). Catalysed by caffeic acid 3-O-methyltransferase / acetylserotonin O-methyltransferase / flavone 3'-O-methyltransferase: LOC111885575 (111885575), LOC111885585 (111885585), LOC111903002 (111903002), LOC111903004 (111903004), LOC111903396 (111903396), LOC111920419 (111920419).
15. Sinapoyl aldehyde => Sinapyl alcohol. Sinapyl alcohol + NADP+ <=> Sinapoyl aldehyde + NADPH + H+ (R03918, EC 1.1.1.195). Catalysed by cinnamyl-alcohol dehydrogenase: LOC111896355, LOC111899992, LOC111903864, LOC111907868, LOC111917126; cinnamyl-alcohol dehydrogenase: LOC111892473, LOC111899001, LOC111905434, LOC111905552.

Further reactions
- trans-Cinnamate => Cinnamoyl-CoA. ATP + trans-Cinnamate + CoA <=> AMP + Diphosphate + Cinnamoyl-CoA (R02255, EC 6.2.1.12). Catalysed by 4-coumarate--CoA ligase: ACOS5, 111877345, 111887519, 111892323, 111892869, 111893021, 111897689, 111897772, 111897824, 111914848, 111918324.
- Cinnamoyl-CoA => Cinnamaldehyde. Cinnamaldehyde + CoA + NADP+ <=> Cinnamoyl-CoA + NADPH + H+ (R02506, EC 1.2.1.44). Catalysed by cinnamoyl-CoA reductase: LOC111892196.
- Cinnamoyl-CoA => p-Coumaroyl-CoA. Cinnamoyl-CoA + [Reduced NADPH---hemoprotein reductase] + Oxygen <=> p-Coumaroyl-CoA + [Oxidized NADPH---hemoprotein reductase] + H2O (R08815, EC 1.14.14.91). Catalysed by trans-cinnamate 4-monooxygenase: LOC111876528, C4H.
- p-Coumaroyl-CoA => p-Coumaroyl quinic acid. p-Coumaroyl-CoA + Quinate <=> CoA + p-Coumaroyl quinic acid (R07432, EC 2.3.1.133). Catalysed by shikimate O-hydroxycinnamoyltransferase: LOC111878060, LOC111878160, LOC111881682, LOC111885009, LOC111892226, LOC111914857, LOC111919896.
- p-Coumaroyl quinic acid => Chlorogenate. p-Coumaroyl quinic acid + [Reduced NADPH---hemoprotein reductase] + Oxygen <=> Chlorogenate + [Oxidized NADPH---hemoprotein reductase] + H2O (R04342, EC 1.14.14.96). Catalysed by 5-O-(4-coumaroyl)-D-quinate 3'-monooxygenase: LOC111877005, LOC111891710, LOC111908828, LOC111919428.
- Chlorogenate => Caffeoyl-CoA. Caffeoyl-CoA + Quinate <=> CoA + Chlorogenate (R01945, EC 2.3.1.133). Catalysed by shikimate O-hydroxycinnamoyltransferase: LOC111878060, LOC111878160, LOC111881682, LOC111885009, LOC111892226, LOC111914857, LOC111919896.
- Caffeoyl-CoA => Caffeic aldehyde. Caffeic aldehyde + CoA + NADP+ <=> Caffeoyl-CoA + NADPH + H+ (R01941, EC 1.2.1.44). Catalysed by cinnamoyl-CoA reductase: LOC111892196.
- Caffeic aldehyde => Caffeyl alcohol. Caffeic aldehyde + NADPH + H+ <=> Caffeyl alcohol + NADP+ (R06571, EC 1.1.1.195). Catalysed by cinnamyl-alcohol dehydrogenase: LOC111896355, LOC111899992, LOC111903864, LOC111907868, LOC111917126.
- Caffeyl alcohol => Coniferyl alcohol. Caffeyl alcohol + S-Adenosyl-L-methionine <=> Coniferyl alcohol + S-Adenosyl-L-homocysteine (R06575, EC 2.1.1.68). Catalysed by caffeic acid 3-O-methyltransferase / acetylserotonin O-methyltransferase / flavone 3'-O-methyltransferase: LOC111885575, LOC111885585, LOC111903002, LOC111903004, LOC111903396, LOC111920419.
- Coniferyl alcohol => Coniferin. UDP-glucose + Coniferyl alcohol <=> UDP + Coniferin (R02594, EC 2.4.1.111). Catalysed by coniferyl-alcohol glucosyltransferase: LOC111908234 (111908234), LOC111908243 (111908243).
- Coniferyl alcohol <=> Guaiacyl lignin (R02596, EC 1.11.1.7). Catalysed by peroxidase: LOC111876453 (111876453), LOC111877700 (111877700), LOC111877715 (111877715), LOC111878774 (111878774), LOC111878787 (111878787), LOC111879417 (111879417), LOC111880960 (111880960), LOC111881485 (111881485), LOC111881609 (111881609), LOC111883433 (111883433), LOC111884532 (111884532), LOC111885086 (111885086), LOC111885088 (111885088), LOC111885102 (111885102), LOC111887204 (111887204), LOC111887868 (111887868), LOC111887936 (111887936), LOC111887938 (111887938), LOC111887940 (111887940), LOC111887943 (111887943), LOC111887950 (111887950), LOC111887994 (111887994), LOC111890731 (111890731), LOC111890797 (111890797), PRXR1 (111891035), LOC111891445 (111891445), LOC111892158 (111892158), LOC111892418 (111892418), LOC111892419 (111892419), LOC111892420 (111892420), LOC111892422 (111892422), LOC111892423 (111892423), LOC111893069 (111893069), LOC111894964 (111894964), LOC111895587 (111895587), LOC111896394 (111896394), LOC111896402 (111896402), LOC111896403 (111896403), LOC111896407 (111896407), LOC111896412 (111896412), LOC111896418 (111896418), LOC111896419 (111896419), LOC111896420 (111896420), LOC111896422 (111896422), LOC111897614 (111897614), LOC111898049 (111898049), LOC111898050 (111898050), LOC111898324 (111898324), LOC111899520 (111899520), LOC111899521 (111899521), LOC111899571 (111899571), LOC111901232 (111901232), LOC111901384 (111901384), LOC111901452 (111901452), LOC111902773 (111902773), LOC111903770 (111903770), LOC111903785 (111903785), LOC111903786 (111903786), LOC111903787 (111903787), LOC111903790 (111903790), LOC111903792 (111903792), LOC111903893 (111903893), LOC111903894 (111903894), LOC111903895 (111903895), LOC111904298 (111904298), LOC111904309 (111904309), LOC111904350 (111904350), LOC111905225 (111905225), LOC111905466 (111905466), LOC111905467 (111905467), LOC111905468 (111905468), LOC111905469 (111905469), LOC111908979 (111908979), LOC111909001 (111909001), LOC111910447 (111910447), LOC111912395 (111912395), LOC111912402 (111912402), LOC111913134 (111913134), LOC111913845 (111913845), LOC111913864 (111913864), LOC111914667 (111914667), LOC111915440 (111915440), LOC111915473 (111915473), LOC111917490 (111917490), LOC111917713 (111917713), LOC111917714 (111917714), LOC111917741 (111917741), PRX52 (111919669), LOC111920252 (111920252), LOC122194372 (122194372), LOC128125932 (128125932), LOC128133806 (128133806), LOC128133807 (128133807); peroxiredoxin 6: PER1 (111880404).
- Coniferyl alcohol => 5-Hydroxyconiferyl alcohol. Coniferyl alcohol + NADPH + H+ + Oxygen <=> 5-Hydroxyconiferyl alcohol + NADP+ + H2O (R06573, EC 1.14.13.-). Catalysed by ferulate-5-hydroxylase: 111895133, 111897462.
- 5-Hydroxyconiferyl alcohol => Sinapyl alcohol. 5-Hydroxyconiferyl alcohol + S-Adenosyl-L-methionine <=> Sinapyl alcohol + S-Adenosyl-L-homocysteine (R06577, EC 2.1.1.68). Catalysed by caffeic acid 3-O-methyltransferase / acetylserotonin O-methyltransferase / flavone 3'-O-methyltransferase: LOC111885575, LOC111885585, LOC111903002, LOC111903004, LOC111903396, LOC111920419.
- Sinapyl alcohol => Syringin. UDP-glucose + Sinapyl alcohol <=> UDP + Syringin (R03605, EC 2.4.1.111). Catalysed by coniferyl-alcohol glucosyltransferase: LOC111908234, LOC111908243.
- Sinapyl alcohol <=> Syringyl lignin (R03919, EC 1.11.1.7). Catalysed by peroxidase: LOC111876453, LOC111877700, LOC111877715, LOC111878774, LOC111878787, LOC111879417, LOC111880960, LOC111881485, LOC111881609, LOC111883433, LOC111884532, LOC111885086, LOC111885088, LOC111885102, LOC111887204, LOC111887868, LOC111887936, LOC111887938, LOC111887940, LOC111887943, LOC111887950, LOC111887994, LOC111890731, LOC111890797, PRXR1, LOC111891445, LOC111892158, LOC111892418, LOC111892419, LOC111892420, LOC111892422, LOC111892423, LOC111893069, LOC111894964, LOC111895587, LOC111896394, LOC111896402, LOC111896403, LOC111896407, LOC111896412, LOC111896418, LOC111896419, LOC111896420, LOC111896422, LOC111897614, LOC111898049, LOC111898050, LOC111898324, LOC111899520, LOC111899521, LOC111899571, LOC111901232, LOC111901384, LOC111901452, LOC111902773, LOC111903770, LOC111903785, LOC111903786, LOC111903787, LOC111903790, LOC111903792, LOC111903893, LOC111903894, LOC111903895, LOC111904298, LOC111904309, LOC111904350, LOC111905225, LOC111905466, LOC111905467, LOC111905468, LOC111905469, LOC111908979, LOC111909001, LOC111910447, LOC111912395, LOC111912402, LOC111913134, LOC111913845, LOC111913864, LOC111914667, LOC111915440, LOC111915473, LOC111917490, LOC111917713, LOC111917714, LOC111917741, PRX52, LOC111920252, LOC122194372, LOC128125932, LOC128133806, LOC128133807; peroxiredoxin 6: PER1.
- 5-Hydroxyconiferyl alcohol <=> 5-Hydroxy-guaiacyl lignin (R07443, EC 1.11.1.7). Catalysed by peroxidase: LOC111876453, LOC111877700, LOC111877715, LOC111878774, LOC111878787, LOC111879417, LOC111880960, LOC111881485, LOC111881609, LOC111883433, LOC111884532, LOC111885086, LOC111885088, LOC111885102, LOC111887204, LOC111887868, LOC111887936, LOC111887938, LOC111887940, LOC111887943, LOC111887950, LOC111887994, LOC111890731, LOC111890797, PRXR1, LOC111891445, LOC111892158, LOC111892418, LOC111892419, LOC111892420, LOC111892422, LOC111892423, LOC111893069, LOC111894964, LOC111895587, LOC111896394, LOC111896402, LOC111896403, LOC111896407, LOC111896412, LOC111896418, LOC111896419, LOC111896420, LOC111896422, LOC111897614, LOC111898049, LOC111898050, LOC111898324, LOC111899520, LOC111899521, LOC111899571, LOC111901232, LOC111901384, LOC111901452, LOC111902773, LOC111903770, LOC111903785, LOC111903786, LOC111903787, LOC111903790, LOC111903792, LOC111903893, LOC111903894, LOC111903895, LOC111904298, LOC111904309, LOC111904350, LOC111905225, LOC111905466, LOC111905467, LOC111905468, LOC111905469, LOC111908979, LOC111909001, LOC111910447, LOC111912395, LOC111912402, LOC111913134, LOC111913845, LOC111913864, LOC111914667, LOC111915440, LOC111915473, LOC111917490, LOC111917713, LOC111917714, LOC111917741, PRX52, LOC111920252, LOC122194372, LOC128125932, LOC128133806, LOC128133807; peroxiredoxin 6: PER1.
- Caffeic aldehyde => Coniferyl aldehyde. Caffeic aldehyde + S-Adenosyl-L-methionine <=> Coniferyl aldehyde + S-Adenosyl-L-homocysteine (R06574, EC 2.1.1.68). Catalysed by caffeic acid 3-O-methyltransferase / acetylserotonin O-methyltransferase / flavone 3'-O-methyltransferase: LOC111885575, LOC111885585, LOC111903002, LOC111903004, LOC111903396, LOC111920419.
- Coniferyl aldehyde => Ferulate. Coniferyl aldehyde + H2O + NAD+ <=> Ferulate + NADH + H+ (R05700, EC 1.2.1.68). Catalysed by coniferyl-aldehyde dehydrogenase: 111897913, 111897919, 111899225, 111904175.
- Ferulate => Feruloyl-CoA. ATP + Ferulate + CoA <=> AMP + Diphosphate + Feruloyl-CoA (R02194, EC 6.2.1.12). Catalysed by 4-coumarate--CoA ligase: ACOS5, 111877345, 111887519, 111892323, 111892869, 111893021, 111897689, 111897772, 111897824, 111914848, 111918324.
- 5-Hydroxyferuloyl-CoA => 5-Hydroxyconiferaldehyde. 5-Hydroxyferuloyl-CoA + NADPH + H+ <=> 5-Hydroxyconiferaldehyde + CoA + NADP+ (R06569, EC 1.2.1.44). Catalysed by cinnamoyl-CoA reductase: LOC111892196.
- 5-Hydroxyconiferaldehyde => 5-Hydroxyconiferyl alcohol. 5-Hydroxyconiferaldehyde + NADPH + H+ <=> 5-Hydroxyconiferyl alcohol + NADP+ (R06570, EC 1.1.1.195). Catalysed by cinnamyl-alcohol dehydrogenase: LOC111896355, LOC111899992, LOC111903864, LOC111907868, LOC111917126; cinnamyl-alcohol dehydrogenase: LOC111892473, LOC111899001, LOC111905434, LOC111905552.
- 5-Hydroxyferuloyl-CoA => Sinapoyl-CoA. 5-Hydroxyferuloyl-CoA + S-Adenosyl-L-methionine <=> Sinapoyl-CoA + S-Adenosyl-L-homocysteine (R06578, EC 2.1.1.104). Catalysed by caffeoyl-CoA O-methyltransferase: LOC111876731, LOC111876734, LOC111877537, LOC111877593, LOC111883858, LOC111885272, LOC111885273, LOC111885277, LOC111885713, LOC111887149, LOC111887151, LOC111895275, LOC111895278, LOC128132220, LOC128132221, LOC128132222.
- Sinapoyl-CoA => Sinapoyl aldehyde. Sinapoyl aldehyde + CoA + NADP+ <=> Sinapoyl-CoA + NADPH + H+ (R02220, EC 1.2.1.44). Catalysed by cinnamoyl-CoA reductase: LOC111892196.
- Sinapoyl aldehyde => Sinapate. Sinapoyl aldehyde + NAD+ + H2O <=> Sinapate + NADH + H+ (R07441, EC 1.2.1.68). Catalysed by coniferyl-aldehyde dehydrogenase: 111897913, 111897919, 111899225, 111904175.
- Sinapate => Sinapoyl-CoA. ATP + Sinapate + CoA <=> AMP + Diphosphate + Sinapoyl-CoA (R02221, EC 6.2.1.12). Catalysed by 4-coumarate--CoA ligase: ACOS5, 111877345, 111887519, 111892323, 111892869, 111893021, 111897689, 111897772, 111897824, 111914848, 111918324.
- Sinapoyl aldehyde => Sinapate. Sinapoyl aldehyde + NADP+ + H2O <=> Sinapate + NADPH + H+ (R07442, EC 1.2.1.68). Catalysed by coniferyl-aldehyde dehydrogenase: 111897913, 111897919, 111899225, 111904175.
- Ferulate => 5-Hydroxyferulic acid. Ferulate + NADPH + H+ + Oxygen <=> 5-Hydroxyferulic acid + NADP+ + H2O (R07440, EC 1.14.13.-). Catalysed by ferulate-5-hydroxylase: 111895133, 111897462.
- 5-Hydroxyferulic acid => Sinapate. S-Adenosyl-L-methionine + 5-Hydroxyferulic acid <=> S-Adenosyl-L-homocysteine + Sinapate (R02379, EC 2.1.1.68). Catalysed by caffeic acid 3-O-methyltransferase / acetylserotonin O-methyltransferase / flavone 3'-O-methyltransferase: LOC111885575, LOC111885585, LOC111903002, LOC111903004, LOC111903396, LOC111920419.
- 5-Hydroxyferulic acid => 5-Hydroxyferuloyl-CoA. 5-Hydroxyferulic acid + CoA + ATP <=> 5-Hydroxyferuloyl-CoA + AMP + Diphosphate (R06583, EC 6.2.1.12). Catalysed by 4-coumarate--CoA ligase: ACOS5, 111877345, 111887519, 111892323, 111892869, 111893021, 111897689, 111897772, 111897824, 111914848, 111918324.
- Coniferyl aldehyde => Ferulate. Coniferyl aldehyde + H2O + NADP+ <=> Ferulate + NADPH + H+ (R05701, EC 1.2.1.68). Catalysed by coniferyl-aldehyde dehydrogenase: 111897913, 111897919, 111899225, 111904175.
- Caffeate => Caffeoyl-CoA. ATP + Caffeate + CoA <=> AMP + Diphosphate + Caffeoyl-CoA (R01943, EC 6.2.1.12). Catalysed by 4-coumarate--CoA ligase: ACOS5, 111877345, 111887519, 111892323, 111892869, 111893021, 111897689, 111897772, 111897824, 111914848, 111918324.
- Caffeate => Ferulate. S-Adenosyl-L-methionine + Caffeate <=> S-Adenosyl-L-homocysteine + Ferulate (R03366, EC 2.1.1.68). Catalysed by caffeic acid 3-O-methyltransferase / acetylserotonin O-methyltransferase / flavone 3'-O-methyltransferase: LOC111885575, LOC111885585, LOC111903002, LOC111903004, LOC111903396, LOC111920419.
- 4-Coumaryl alcohol => 4-Hydroxycinnamyl alcohol 4-D-glucoside. UDP-glucose + 4-Coumaryl alcohol <=> UDP + 4-Hydroxycinnamyl alcohol 4-D-glucoside (R04005, EC 2.4.1.111). Catalysed by coniferyl-alcohol glucosyltransferase: LOC111908234, LOC111908243.
- 4-Coumaryl alcohol <=> p-Hydroxyphenyl lignin (R04007, EC 1.11.1.7). Catalysed by peroxidase: LOC111876453, LOC111877700, LOC111877715, LOC111878774, LOC111878787, LOC111879417, LOC111880960, LOC111881485, LOC111881609, LOC111883433, LOC111884532, LOC111885086, LOC111885088, LOC111885102, LOC111887204, LOC111887868, LOC111887936, LOC111887938, LOC111887940, LOC111887943, LOC111887950, LOC111887994, LOC111890731, LOC111890797, PRXR1, LOC111891445, LOC111892158, LOC111892418, LOC111892419, LOC111892420, LOC111892422, LOC111892423, LOC111893069, LOC111894964, LOC111895587, LOC111896394, LOC111896402, LOC111896403, LOC111896407, LOC111896412, LOC111896418, LOC111896419, LOC111896420, LOC111896422, LOC111897614, LOC111898049, LOC111898050, LOC111898324, LOC111899520, LOC111899521, LOC111899571, LOC111901232, LOC111901384, LOC111901452, LOC111902773, LOC111903770, LOC111903785, LOC111903786, LOC111903787, LOC111903790, LOC111903792, LOC111903893, LOC111903894, LOC111903895, LOC111904298, LOC111904309, LOC111904350, LOC111905225, LOC111905466, LOC111905467, LOC111905468, LOC111905469, LOC111908979, LOC111909001, LOC111910447, LOC111912395, LOC111912402, LOC111913134, LOC111913845, LOC111913864, LOC111914667, LOC111915440, LOC111915473, LOC111917490, LOC111917713, LOC111917714, LOC111917741, PRX52, LOC111920252, LOC122194372, LOC128125932, LOC128133806, LOC128133807; peroxiredoxin 6: PER1.
- 5-O-Caffeoylshikimic acid => Caffeate. 5-O-Caffeoylshikimic acid + H2O <=> Caffeate + Shikimate (R10701, EC 3.1.1.-). Catalysed by caffeoylshikimate esterase: LOC111895259 (111895259), LOC111907199 (111907199), LOC111908255 (111908255), LOC111909471 (111909471), LOC111910230 (111910230), LOC111910234 (111910234), LOC111910235 (111910235), LOC111911235 (111911235), LOC111921494 (111921494).

Compounds on the reference map, across all species
L-Phenylalanine; L-Tyrosine; p-Coumaroyl-CoA; Spermidine; Caffeoyl-CoA; Feruloyl-CoA; Sinapoyl-CoA; trans-Cinnamate; Sinapate; Cinnamoyl-CoA; Coniferyl alcohol; Coniferin; 4-Coumarate; Chlorogenate; Cinnamaldehyde; Sinapine; 1-O-Sinapoyl-beta-D-glucose; Caffeate; Ferulate; Syringin; Sinapyl alcohol; 4-Coumaryl alcohol; Coniferyl aldehyde; Sinapoyl malate; 4-Coumaroylshikimate; 3-(2-Carboxyethenyl)-cis,cis-muconate; 4-Hydroxycinnamyl aldehyde; Sinapoyl aldehyde; 5-Hydroxyferulic acid; 4-Hydroxystyrene; 4-Hydroxycinnamyl alcohol 4-D-glucoside; 4-Vinylcatechol; Anethole; 5-O-Caffeoylshikimic acid; Estragole; Eugenol; Methyleugenol; Isoeugenol; Methylisoeugenol; Caffeic aldehyde; 5-Hydroxyferuloyl-CoA; 5-Hydroxyconiferaldehyde; 5-Hydroxyconiferyl alcohol; Caffeyl alcohol; p-Coumaroyl quinic acid; p-Hydroxyphenyl lignin; Guaiacyl lignin; Syringyl lignin; 5-Hydroxy-guaiacyl lignin; Chavicol; N1,N5,N10-Tricoumaroyl spermidine; N1,N5,N10-Tricaffeoyl spermidine; N1,N5,N10-Triferuloyl spermidine; N1,N5,N10-Tri(hydroxyferuloyl) spermidine; N1,N5-Di(hydroxyferuloyl)-N10-sinapoyl spermidine; Coniferyl acetate; Isochavicol; Coumaryl acetate

Modules complete in this genome
- Flavanone biosynthesis, phenylalanine => naringenin (M00137)
- Monolignol biosynthesis, phenylalanine/tyrosine => monolignol (M00039)

Related pathways
- Ubiquinone and other terpenoid-quinone biosynthesis; Phenylalanine, tyrosine and tryptophan biosynthesis; Flavonoid biosynthesis; Stilbenoid, diarylheptanoid and gingerol biosynthesis
